Wnt signaling pathway - Ciona intestinalis (yellow sea squirt)
KEGG pathway cin04310
Organism: Ciona intestinalis (yellow sea squirt) (Eukaryotes > Animals > other Chordates > Tunicates)
Genes are placed on KEGG's reference pathway by orthology. The organism may not use every step.
Class: Environmental Information Processing > Signal transduction

Interactions and regulation (reference wiring, genes placed by orthology)
  Key: -> activation, -| inhibition, => induced expression, =| repressed expression, --- binding, -+- dissociation, ..> indirect effect, -/- lost interaction, ... state change.
  100179165 [RSPO3] is linked to 100181392 [LGR5] (relation type not given)
  100179165 [RSPO3] -| cigl
  cigl -| fz3/6 group (fz3/6, fz4, cifrz, 778717 [FZD1_7], 100186263 [FZD9_10])
  fz3/6 group ..> dsh
  dsh -| gsk
  dsh --- ck2a/ck2b
  gsk -| cibeta-catenin (phosphorylation)
  cibeta-catenin -> tcf/lef
  tcf/lef => jun; 100186373 [CCND2]
  100184764 [PORCN] -> wnt3 group (wnt3, wnt-a, wnt5, 778720 [WNT2], 778721 [WNT4], 778723 [WNT6], 778938 [WNT7], 100175210 [WNT9], 778792 [WNT10])
  wnt3 group -> fz3/6 group; 100179640 [LRP5_6]/778669 [LRP5_6]
  100179640 [LRP5_6]/778669 [LRP5_6] --- fz3/6 group
  sfrp1/5/sfrp2 -| wnt3 group; fz3/6 group
  100176009 [PKA]/113474046 [PKA] --- 100180547 [PSEN1]
  100176009 [PKA]/113474046 [PKA] -| gsk
  100176009 [PKA]/113474046 [PKA] phosphorylates cibeta-catenin
  100180547 [PSEN1] -> cibeta-catenin
  ck-1a1/100177660 [CSNK1A] --- axin; cibeta-catenin
  axin --- dsh; gsk; 778909 [APC]; cibeta-catenin
  778909 [APC] --- cibeta-catenin; dsh
  tak1/mapkkk7 phosphorylates nemo-like
  nemo-like -| tcf/lef (phosphorylation)
  101242972 [SIRT1] -| cibeta-catenin
  100183367 [RUVBL1] --- tcf/lef; cibeta-catenin
  smad4 -> tcf/lef
  778561 [EP300] --- tcf/lef
  dickkopf -| 100179640 [LRP5_6]/778669 [LRP5_6]
  100180809 [APCDD1] -| wnt3 group; 100179640 [LRP5_6]/778669 [LRP5_6]
  778909 [APC] --- 100181511 [SKP1]
  100181511 [SKP1] --- 100187205 [TBL1]
  100187205 [TBL1] --- 778909 [APC]
  100187205 [TBL1] ubiquitinates cibeta-catenin
  100176189 [SIAH1] --- 100183666 [CACYBP]; cibeta-catenin
  100183666 [CACYBP] --- 100181511 [SKP1]
  betaTrCP ubiquitinates cibeta-catenin
  betaTrCP --- 100181511 [SKP1]
  100181511 [SKP1] --- 100177902 [CUL1]
  100177902 [CUL1] --- 100182516 [RBX1]
  100184556 [CTBP] -| tcf/lef
  groucho1/groucho2 -| tcf/lef
  100181900 [CTNND2] -| tcf/lef
  rhoc ..> jnk
  rhoc -+- 100184055 [DAAM]
  rhoc -> 100176906 [ROCK2]
  100184055 [DAAM] --- dsh
  dsh ..> rac2 group (rac2, rac3a, rcl2, rcl1, 108949744 [RAC1], 445702 [RAC1], 448957 [RAC1], 448958 [RAC1])
  dsh --- 100187060 [VANGL]; pk1
  pk1 --- 100187060 [VANGL]
  rac2 group -> jnk
  fz3/6 group --- 100176053 [ROR1]/100184478 [ROR1]/100182117 [ROR2]; 100177957 [RYK]
  100185055 [INVS] --- dsh
  wnt5 -> fz3/6 group
  fz3/6 group ..> 100182086 [PLCB]/100186259 [PLCB]
  100182086 [PLCB]/100186259 [PLCB] is linked to 100181678 [CAMK2] and 100185597 [PPP3C]/100187330 [PPP3R] via Calcium cation

Genes
  100184764: protein-serine O-palmitoleoyltransferase porcupine [K00181; EC 2.3.1.250]
  778720: wingless-type MMTV integration site family, member 2 [K00182]
  wnt3 (445715): wingless-type MMTV integration site family, member 3 [K00312]
  wnt-a (613215): wingless-type MMTV integration site family, member 4 [K00408]
  778721: wingless-type MMTV integration site family, member 4 [K00408]
  wnt5 (445761): wingless-type MMTV integration site family, member 5 [K00444]
  778723: wingless-type MMTV integration site family, member 6 [K00445]
  778938: wingless-type MMTV integration site family, member 7 [K00572]
  100175210: wingless-type MMTV integration site family, member 9 [K01064]
  778792: protein Wnt-10a [K01357]
  778909: adenomatous polyposis coli protein isoform X1 [K02085]
  cibeta-catenin (445806): catenin beta 1 [K02105]
  axin (778548): axin protein [K02157]
  dickkopf (778575): dickkopf 1/2/4 [K02165]
  sfrp1/5 (778933): secreted frizzled-related protein 1 [K02166]
  sfrp2 (778984): secreted frizzled-related protein 2 [K02176]
  fz3/6 (778631): frizzled 3 [K02329]
  dsh (445782): segment polarity protein dishevelled [K02353]
  fz4 (100177470): frizzled 4 [K02354]
  cifrz (445740): frizzled 5/8 [K02375]
  778717: frizzled 1/7 [K02432]
  100186263: frizzled 9/10 [K02842]
  100179640: low-density lipoprotein receptor-related protein 6-like isoform X1 [K03068]
  778669: low-density lipoprotein receptor-related protein 6 isoform X3 [K03068]
  gsk (445595): glycogen synthase kinase alpha/beta [K03083; EC 2.7.11.26]
  100181511: S-phase kinase-associated protein 1 [K03094]
  ck2a (445749): casein kinase 2 alpha subunit [K03097; EC 2.7.11.1]
  ck2b (445589): casein kinase II subunit beta [K03115]
  100177902: cullin 1 [K03347]
  betaTrCP (445628): F-box and WD-40 domain protein 1/11 [K03362]
  100182516: RING-box protein 1 [K03868; EC 2.3.2.32]
  100181392: leucine-rich repeat-containing G protein-coupled receptor 5 [K04308]
  100176009: cAMP-dependent protein kinase catalytic subunit alpha isoform X1 [K04345; EC 2.7.11.11]
  113474046: cGMP-dependent protein kinase 2-like [K04345; EC 2.7.11.11]
  100185597: serine/threonine-protein phosphatase 2B catalytic subunit alpha isoform-like [K04348; EC 3.1.3.16]
  108949744: ras-related protein Rac1-like [K04392]
  445702: Rac1 protein [K04392]
  rac2 (448954): Rac2 protein [K04392]
  rac3a (448955): ras-related protein Rac1 [K04392]
  448957: Rac4 protein [K04392]
  448958: Rac5 protein [K04392]
  rcl2 (619233): Rac and Cdc42-like 2 protein [K04392]
  rcl1 (619234): Rac and Cdc42-like 1 protein [K04392]
  tak1/mapkkk7 (778771): mitogen-activated protein kinase kinase kinase [K04427; EC 2.7.11.25]
  jnk (778660): c-jun N-terminal kinase [K04440; EC 2.7.11.24]
  jun (778972): transcription factor AP-1 [K04448]
  nemo-like (778685): Nemo-Like kinase [K04468; EC 2.7.11.24]
  tcf/lef (778773): transcription factor 7-like 2 [K04491]
  100184556: C-terminal-binding protein 1 [K04496; EC 1.1.1.428]
  groucho1 (778634): Groucho [K04497]
  groucho2 (778635): Groucho [K04497]
  778561: LOW QUALITY PROTEIN: histone acetyltransferase p300 [K04498; EC 2.3.1.48]
  100183367: ruvB-like 1 [K04499; EC 5.6.2.4]
  smad4 (778905): mothers against decapentaplegic homolog 4 [K04501]
  100180547: presenilin-1-like [K04505; EC 3.4.23.-]
  100176189: E3 ubiquitin-protein ligase SIAH1B isoform X1 [K04506; EC 2.3.2.27]
  100183666: calcyclin binding protein [K04507]
  100187205: transducin (beta)-like 1 [K04508]
  100187060: vang-like [K04510]
  pk1 (445598): prickle [K04511]
  100184055: disheveled-associated activator of morphogenesis 2 isoform X1 [K04512]
  rhoc (445700): RhoA protein [K04513]
  100181678: calcium/calmodulin-dependent protein kinase type II delta chain [K04515; EC 2.7.11.17]
  100185193: cadherin EGF LAG seven-pass G-type receptor 2 isoform X2 [K04601]
  100176053: inactive tyrosine-protein kinase transmembrane receptor ROR1 isoform X1 [K05122; EC 2.7.10.1]
  100184478: inactive tyrosine-protein kinase transmembrane receptor ROR1 isoform X1 [K05122; EC 2.7.10.1]
  100182117: tyrosine-protein kinase transmembrane receptor ROR2 [K05123; EC 2.7.10.1]
  100177957: tyrosine-protein kinase RYK [K05128; EC 2.7.10.1]
  100182086: 1-phosphatidylinositol 4,5-bisphosphate phosphodiesterase beta-1 [K05858; EC 3.1.4.11]
  100186259: 1-phosphatidylinositol 4,5-bisphosphate phosphodiesterase beta-4 [K05858; EC 3.1.4.11]
  100187330: calcineurin subunit B type 1 [K06268]
  ck-1a1 (100170009): casein kinase 1 alpha 1 [K08957; EC 2.7.11.1]
  100177660: casein kinase I [K08957; EC 2.7.11.1]
  100186373: G1/S-specific cyclin-D2 [K10151]
  101242972: NAD-dependent protein deacetylase sirtuin-1-like [K11411; EC 2.3.1.286]
  cigl (445657): zinc finger (RING)-10 precursor [K16273; EC 2.3.2.27]
  100176906: rho-associated protein kinase 2 isoform X3 [K17388; EC 2.7.11.39]
  100185055: inversin [K19626]
  100179165: R-spondin 3 [K23098]
  100185759: protein chibby 1 [K23402]
  100181900: catenin delta-2 [K23491]
  100178575: mothers against decapentaplegic homolog 3 [K23605]
  100180809: protein APCDD1 [K25812]
